Vibrio alginolyticus YM19

Carbohydrate-active enzymes of this genome, by CAZy family (locus or protein name [GenBank protein]).
Taxonomy ID: 663
Lineage: cellular organisms; Bacteria; Pseudomonadati; Pseudomonadota; Gammaproteobacteria; Vibrionales; Vibrionaceae; Vibrio; Vibrio harveyi group
Glycoside Hydrolases (GH) in 51 proteins; GlycosylTransferases (GT) in 34 proteins; Carbohydrate Esterases (CE) in 3 proteins; Auxiliary Activitys (AA) in 2 proteins; Carbohydrate-Binding Modules (CBM) in 19 proteins

GH1 (1): VagYM19_32110 [BCB53284.1]
GH2 (2): VagYM19_22330 [BCB52306.1]; VagYM19_33740 [BCB53447.1]
GH3 (1): VagYM19_04960 (NagZ) [BCB50570.1]
GH4 (1): VagYM19_25600 [BCB52633.1]
GH5 (1): VagYM19_22260 [BCB52299.1]
GH9 (1): VagYM19_24180 [BCB52491.1]
GH13 (7): VagYM19_06610 [BCB50735.1]; VagYM19_00090 (MalS) [BCB50083.1]; VagYM19_39520 [BCB54025.1]; VagYM19_45090 [BCB54582.1]; VagYM19_44660 [BCB54539.1]; VagYM19_44890 (MalS) [BCB54562.1]; VagYM19_42340 [BCB54307.1]
GH18 (1): VagYM19_35390 [BCB53612.1]
GH18+CBM5 (1): VagYM19_31010 [BCB53174.1]
GH19+CBM5 (1): VagYM19_05820 [BCB50656.1]
GH20 (2): VagYM19_24200 [BCB52493.1]; VagYM19_07030 [BCB50777.1]
GH23 (5): VagYM19_06140 (MltF) [BCB50688.1]; VagYM19_05020 [BCB50576.1]; VagYM19_05070 [BCB50581.1]; VagYM19_25540 [BCB52627.1]; VagYM19_32830 [BCB53356.1]
GH23+CBM50+CBM50+CBM50 (1): VagYM19_21220 [BCB52195.1]
GH32 (1): VagYM19_34350 [BCB53508.1]
GH36 (2): VagYM19_18210 [BCB51895.1]; VagYM19_30250 (RafA) [BCB53098.1]
GH63 (1): VagYM19_31330 [BCB53206.1]
GH73 (1): VagYM19_07280 (FlgJ) [BCB50802.1]
GH77 (1): VagYM19_44920 [BCB54565.1]
GH92 (5): VagYM19_33200 [BCB53393.1]; VagYM19_33210 [BCB53394.1]; VagYM19_33230 [BCB53396.1]; VagYM19_33220 [BCB53395.1]; VagYM19_33190 [BCB53392.1]
GH94 (1): VagYM19_24210 [BCB52494.1]
GH102 (1): VagYM19_22000 (MltA) [BCB52273.1]
GH103 (1): VagYM19_08150 [BCB50889.1]
GHnc (6): VagYM19_22740 [BCB52347.1]; VagYM19_14270 [BCB51501.1]; VagYM19_24680 [BCB52541.1]; VagYM19_08400 [BCB50914.1]; VagYM19_18920 [BCB51966.1]; VagYM19_06700 [BCB50744.1]
GT1 (1): VagYM19_03300 [BCB50404.1]
GT2 (5): VagYM19_01690 [BCB50243.1]; VagYM19_08290 [BCB50903.1]; VagYM19_14900 [BCB51564.1]; VagYM19_01700 [BCB50244.1]; VagYM19_45430 [BCB54616.1]
GT4 (10): VagYM19_02150 [BCB50289.1]; VagYM19_14840 [BCB51558.1]; VagYM19_14830 [BCB51557.1]; VagYM19_02170 [BCB50291.1]; VagYM19_02060 [BCB50280.1]; VagYM19_14890 [BCB51563.1]; VagYM19_14820 [BCB51556.1]; VagYM19_42910 [BCB54364.1]; VagYM19_45440 [BCB54617.1]; VagYM19_42880 [BCB54361.1]
GT5 (1): VagYM19_09630 (GlgA) [BCB51037.1]
GT9 (2): VagYM19_01880 [BCB50262.1]; VagYM19_01710 [BCB50245.1]
GT19 (1): VagYM19_21310 (LpxB) [BCB52204.1]
GT25 (1): VagYM19_01660 [BCB50240.1]
GT28 (1): VagYM19_04100 (MurG) [BCB50484.1]
GT30 (1): VagYM19_01870 [BCB50261.1]
GT35 (1): VagYM19_44930 [BCB54566.1]
GT51 (3): VagYM19_24310 [BCB52504.1]; VagYM19_44900 (MtgA) [BCB54563.1]; VagYM19_27250 [BCB52798.1]
GT100 (1): VagYM19_01860 [BCB50260.1]
GT119 (3): VagYM19_04090 (FtsW) [BCB50483.1]; VagYM19_06710 [BCB50745.1]; VagYM19_30650 [BCB53138.1]
GT121 (1): VagYM19_14860 [BCB51560.1]
GT134 (1): VagYM19_01980 [BCB50272.1]
GTnc (1): VagYM19_14870 [BCB51561.1]
CE4+CBM12+CBM12 (1): VagYM19_25640 [BCB52637.1]
CE9 (1): VagYM19_07700 [BCB50844.1]
CE11 (1): VagYM19_04150 (LpxC) [BCB50489.1]
AA10+CBM5 (1): VagYM19_31230 [BCB53196.1]
AA10+CBM73 (1): VagYM19_44740 (GbpA) [BCB54547.1]
CBM5 (1): VagYM19_13360 [BCB51410.1]
CBM5+CBM73+GH18 (1): VagYM19_21690 [BCB52242.1]
CBM5+GH18+CBM5 (1): VagYM19_37970 [BCB53870.1]
CBM34+GH13 (1): VagYM19_19200 [BCB51994.1]
CBM41+CBM48+GH13 (1): VagYM19_45070 [BCB54580.1]
CBM48+GH13 (2): VagYM19_45130 [BCB54586.1]; VagYM19_44910 (GlgB) [BCB54564.1]
CBM50 (2): VagYM19_24840 [BCB52557.1]; VagYM19_29770 [BCB53050.1]
CBM50+CBM50+CBM50 (1): VagYM19_27890 [BCB52862.1]
CBM69 (1): VagYM19_45100 [BCB54583.1]